Selenocysteinyl-tRNA(Sec) biosynthesis in Micromonospora arborensis

Class: Aminoacyl-tRNA biosynthesis. Proteins placed by automatic annotation (unreviewed entries).

Sub-pathway: selenocysteinyl-tRNA(Sec) from L-seryl-tRNA(Sec) (bacterial route)
Step 1 of 1: L-seryl-tRNA(Sec) selenium transferase (EC 2.9.1.1). Genes: selA (C7C45_27560, A0A318NCS8)
  L-seryl-tRNA(Sec) + selenophosphate + H(+) = L-selenocysteinyl-tRNA(Sec) + phosphate [RHEA:22728]
